One subsystem of AGORA2 Anaerococcus rubeinfantis DSM 101186, a genome-scale metabolic model of Anaerococcus rubeinfantis DSM 101186, version 2.01: 8 reactions and 7 genes.

1. homoserine dehydrogenase (NADH), EC 1.1.1.3
   L-homoserine + NAD+ <=> L-Aspartate 4-semialdehyde + H+ + NADH  (cytosol)
   Genes: BN3265_RS08230
   MetaNetX MNXR3044

2. homoserine dehydrogenase (NADPH), EC 1.1.1.3
   L-homoserine + NADP+ <=> L-Aspartate 4-semialdehyde + H+ + NADPH  (cytosol)
   Genes: BN3265_RS08230
   MetaNetX MNXR3045

3. 3-Phospho-D-glycerateNAD+ 2-oxidoreductase, EC 1.1.1.95
   3-Phospho-D-glycerate + NAD+ <=> 3-phosphonatooxypyruvate(3-) + H+ + NADH  (cytosol)
   Genes: BN3265_RS08840 or BN3265_RS03185
   MetaNetX MNXR4184

4. Phosphoserine Phosphatase (L-Serine), EC 3.1.3.3
   H2O + O-Phospho-L-serine => phosphate + L-serine  (cytosol)
   Genes: BN3265_RS04920
   Rhea 21211; KEGG R00582; MetaNetX MNXR103260

5. d_Serine deaminase, EC 4.3.1.18
   D-serine => Ammonium + Pyruvate  (cytosol)
   Genes: BN3265_RS00410
   MetaNetX MNXR84189

6. L-allo-Threonine Aldolase
   L-Allo-threonine => Acetaldehyde + Glycine  (cytosol)
   Genes: BN3265_RS00280

7. Threonine Aldolase, EC 4.1.2.5
   L-threonine <=> Acetaldehyde + Glycine  (cytosol)
   Genes: BN3265_RS00280
   MetaNetX MNXR5055

8. L-Threonine Deaminase, EC 4.3.1.19
   L-threonine => 2-Oxobutanoate + Ammonium  (cytosol)
   Genes: BN3265_RS08245
   KEGG R00996; MetaNetX MNXR104714

Subsystem: Glycine, serine, alanine, and threonine metabolism